Protoheme biosynthesis in Eragrostis curvula

Class: Porphyrin-containing compound metabolism. Proteins placed by automatic annotation (unreviewed entries).

Sub-pathway: protoheme from protoporphyrin-IX
Step 1 of 1: protoporphyrin ferrochelatase (EC 4.98.1.1). Genes: EJB05_42484 (A0A5J9TCM0), EJB05_21261 (A0A5J9V0Y4)
  heme b + 2 H(+) = protoporphyrin IX + Fe(2+) [RHEA:22584]
